Organism: Bordetella genomosp. 10. Proteins placed by automatic annotation (unreviewed entries).

Member: cysteine desulfurase (EC 2.8.1.7). Genes: iscS (CAL29_11375, A0A261S9Y1)
  (sulfur carrier)-H + L-cysteine = (sulfur carrier)-SH + L-alanine [RHEA:43892]

Pathway: iron-sulfur cluster biosynthesis (cofactor biosynthesis) in Bordetella genomosp. 10.
